# Protein export - Microbacterium sp. No. 7
KEGG pathway mio03060
Organism: Microbacterium sp. No. 7 (Prokaryotes > Bacteria > Actinomycetota > Microbacterium)
Genes are placed on KEGG's reference pathway by orthology. The organism may not use every step.
Class: Genetic Information Processing > Folding, sorting and degradation

The protein export is the active transport of proteins from the cytoplasm to the exterior of the cell, or to the periplasmic compartment in Gram-negative bacteria. The sec dependent pathway is the general protein export system that transports newly synthesized proteins into or across the cell membrane. The translocation channel is formed from a conserved trimeric membrane protein complex, called the Sec61/SecY complex. The twin-arginine translocation (Tat) pathway is another protein transport system that transports folded proteins in bacteria, archaea, and chloroplasts. Many Tat systems comprise three functionally different membrane proteins, TatA, TatB, and TatC, but TatA and TatE seem to have overlapping functions, with TatA having by far the more important role.

Genes:
- AOA12_03455: preprotein translocase subunit SecY [K03076]
- AOA12_15965: preprotein translocase subunit SecE [K03073]
- AOA12_12895: preprotein translocase subunit SecG [K03075]
- AOA12_09605: preprotein translocase subunit SecD [K03072]
- AOA12_09610: preprotein translocase subunit SecF [K03074]
- AOA12_09600: hypothetical protein [K03210]
- AOA12_05770: preprotein translocase YidC [K03217]
- AOA12_21505: preprotein translocase YidC [K03217]
- AOA12_15730: preprotein translocase subunit SecA [K03070; EC 7.4.2.8]
- AOA12_10625: signal recognition particle [K03106; EC 3.6.5.4]
- AOA12_09575: signal recognition particle-docking protein FtsY [K03110]
- AOA12_10000: hypothetical protein [K03116]
- AOA12_08525: translocase [K03117]
- AOA12_09995: preprotein translocase subunit TatC [K03118]
- AOA12_03550: hypothetical protein [K03100; EC 3.4.21.89]
- AOA12_10560: signal peptidase I [K03100; EC 3.4.21.89]
- AOA12_01195: signal peptidase II [K03101; EC 3.4.23.36]
- AOA12_13165: signal peptidase II [K03101; EC 3.4.23.36]
- AOA12_13910: signal peptidase II [K03101; EC 3.4.23.36]
